One subsystem of Gut microbiome atlas model msp_1228, a genome-scale metabolic model of unclassified Clostridiales 1 (metagenomic species pangenome msp_1228): 11 reactions.
The model file names no subsystems; reactions are grouped by the subsystem or pathway that their identifiers have in BiGG, VMH, KEGG or MetaCyc, so a group may be only a fragment of its pathway.

- H+ + Pretyrosine -> H2O + CO2 + L-Phenylalanine in the cytosol. L-Arogenate hydro-lyase (decarboxylating) (EC 4.2.1.51, 4.2.1.91), no gene assigned.
- H2O + Phosphoenolpyruvate + D-Erythrose4-phosphate -> Phosphate + H+ + DAHP in the cytosol. Phosphoenolpyruvate:D-erythrose-4-phosphate (EC 2.5.1.54, 4.1.2.15), no gene assigned.
- DAHP -> Phosphate + H+ + 5-Dehydroquinate in the cytosol. 2-Dehydro-3-deoxy-D-arabino-heptonate 7-phosphate phosphate-lyase (EC 4.2.3.4, 4.6.1.3), no gene assigned.
- 5-Dehydroquinate -> H2O + 3-Dehydroshikimate in the cytosol. 3-Dehydroquinate hydro-lyase (EC 4.2.1.10), no gene assigned.
- NADP + Shikimate <-> NADPH + H+ + 3-Dehydroshikimate in the cytosol. Shikimate:NADP+ 5-oxidoreductase (EC 1.1.1.25, 1.1.1.282), no gene assigned.
- ATP + Shikimate -> ADP + 3-phosphoshikimate in the cytosol. ATP:shikimate 3-phosphotransferase (EC 2.7.1.71), no gene assigned.
- Phosphoenolpyruvate + 3-phosphoshikimate <-> Phosphate + H+ + 5-O--1-Carboxyvinyl-3-phosphoshikimate in the cytosol. Phosphoenolpyruvate:3-phosphoshikimate (EC 2.5.1.19), no gene assigned.
- 5-O--1-Carboxyvinyl-3-phosphoshikimate -> Phosphate + H+ + Chorismate in the cytosol. 5-O-(1-Carboxyvinyl)-3-phosphoshikimate phosphate-lyase (EC 4.2.3.5), no gene assigned.
- Chorismate -> Prephenate in the cytosol. Chorismate pyruvatemutase (EC 5.4.99.5), no gene assigned.
- H+ + Prephenate -> H2O + CO2 + Phenylpyruvate in the cytosol. Prephenate hydro-lyase (decarboxylating) (EC 4.2.1.51, 4.2.1.91), no gene assigned.
- NAD + Prephenate -> NADH + CO2 + p-hydroxyphenylpyruvate in the cytosol. Prephenate:NAD+ oxidoreductase(decarboxylating) (EC 1.3.1.12, 1.3.1.43, 1.3.1.52), no gene assigned.

Subsystem: Phenylalanine, tyrosine and tryptophan biosynthesis